Glycolate biosynthesis in Salinihabitans flavidus

Class: Organic acid metabolism. Proteins placed by automatic annotation (unreviewed entries).

Sub-pathway: glycolate from 2-phosphoglycolate
Step 1 of 1: phosphoglycolate phosphatase (EC 3.1.3.18). Genes: SAMN04490248_11658 (A0A1H8TP14)
  2-phosphoglycolate + H2O = glycolate + phosphate [RHEA:14369]
